Clostridium botulinum CDC_54064
===============================

Carbohydrate-active enzymes of this genome, by CAZy family (locus or protein name [GenBank protein]).
Taxonomy ID: 1491
Lineage: cellular organisms; Bacteria; Bacillati; Bacillota; Clostridia; Eubacteriales; Clostridiaceae; Clostridium; group; Clostridium botulinum
Glycoside Hydrolases (GH) in 34 proteins; GlycosylTransferases (GT) in 42 proteins; Carbohydrate Esterases (CE) in 7 proteins; Carbohydrate-Binding Modules (CBM) in 12 proteins

GH1 (4): NPD1_258 (fragment) [APH23300.1]; NPD1_2574 [APH22482.1]; NPD1_257 (fragment) [APH21395.1]; NPD1_2254 [APH22697.1]
GH4 (4): NPD1_946 [APH23166.1]; NPD1_1613 (MalH) [APH22454.1]; NPD1_1603 (PagL) [APH24408.1]; NPD1_1624 [APH24185.1]
GH13 (2): NPD1_3103 [APH21137.1]; NPD1_3484 (TreC) [APH22855.1]
GH14+CBM20 (1): NPD1_2575 (SpoII) [APH24105.1]
GH18 (2): NPD1_229 [APH23526.1]; NPD1_2109 [APH21804.1]
GH18+CBM12 (1): NPD1_2436 [APH23088.1]
GH18+CBM5+CBM5 (1): NPD1_2460 [APH22280.1]
GH23 (3): NPD1_844 [APH23009.1]; NPD1_4270 [APH20945.1]; NPD1_492 [APH21425.1]
GH25 (3): NPD1_2916 [APH24547.1]; NPD1_713 [APH21333.1]; NPD1_3077 [APH22204.1]
GH30 (1): NPD1_2572 [APH22466.1]
GH73 (3): NPD1_4258 [APH21033.1]; NPD1_3196 [APH23767.1]; NPD1_600 [APH24490.1]
GH113 (1): NPD1_2673 [APH21414.1]
GH170 (2): NPD1_2736 [APH22652.1]; NPD1_940 [APH24198.1]
GHnc (3): NPD1_2780 [APH22544.1]; NPD1_183 [APH23944.1]; NPD1_598 [APH23972.1]
GT2 (13): NPD1_615 (fragment) [APH21955.1]; NPD1_3570 [APH23522.1]; NPD1_3538 [APH21798.1]; NPD1_4011 [APH22549.1]; NPD1_103 [APH24918.1]; NPD1_3227 [APH23249.1]; NPD1_12 [APH21479.1]; NPD1_2671 [APH21916.1]; NPD1_3541 [APH24150.1]; NPD1_1632 [APH24536.1]; NPD1_127 [APH24974.1]; NPD1_3537 [APH24153.1]; NPD1_130 [APH22201.1]
GT2+GT4 (1): NPD1_3571 [APH24501.1]
GT4 (11): NPD1_589 [APH25029.1]; NPD1_1439 [APH22547.1]; NPD1_104 [APH21319.1]; NPD1_1208 [APH22229.1]; NPD1_111 [APH23344.1]; NPD1_2434 (fragment) [APH22623.1]; NPD1_1434 [APH23338.1]; NPD1_584 [APH23393.1]; NPD1_106 [APH23710.1]; NPD1_585 [APH23070.1]; NPD1_587 [APH23569.1]
GT26 (1): NPD1_580 [APH22548.1]
GT28 (2): NPD1_162 (MurG) [APH21370.1]; NPD1_1452 [APH23886.1]
GT51 (1): NPD1_571 [APH23482.1]
GT84+GH189+GH94 (1): NPD1_918 [APH24818.1]
GT100 (1): NPD1_84 [APH24624.1]
GT111 (1): NPD1_85 [APH24881.1]
GT119 (4): NPD1_2930 (FtsW) [APH21607.1]; NPD1_476 (MrdB) [APH21588.1]; NPD1_1973 (MrdB) [APH23951.1]; NPD1_980 [APH22480.1]
GT121 (1): NPD1_586 [APH22256.1]
GT132 (1): NPD1_591 [APH22199.1]
GTnc (3): NPD1_100 [APH23299.1]; NPD1_590 [APH21768.1]; NPD1_82 [APH21287.1]
CE4 (6): NPD1_1694 [APH22826.1]; NPD1_650 (PdaB) [APH21330.1]; NPD1_200 [APH24655.1]; NPD1_1552 [APH22861.1]; NPD1_579 (PdaA) [APH21682.1]; NPD1_178 [APH21769.1]
CE9 (1): NPD1_231 (NagA) [APH22574.1]
CBM5 (1): NPD1_3576 [APH21369.1]
CBM12 (1): NPD1_3454 [APH23586.1]
CBM50 (5): NPD1_2137 [APH21126.1]; NPD1_3762 [APH24149.1]; NPD1_2761 [APH22132.1]; NPD1_1443 [APH21865.1]; NPD1_3185 (SafA) [APH23783.1]
CBM50+CBM50 (1): NPD1_2713 [APH23538.1]
CBM50+CBM50+GH18 (1): NPD1_2584 [APH23799.1]